Organism: Roseovarius lutimaris. Proteins placed by automatic annotation (unreviewed entries).

Member: glycerol-3-phosphate dehydrogenase [NAD(P)(+)] (EC 1.1.1.94); glycerol-3-phosphate dehydrogenase (NAD(+)) (EC 1.1.1.8). Genes: gpsA (SAMN04487859_102213, A0A1I4Z212)
  sn-glycerol 3-phosphate + NAD(+) = dihydroxyacetone phosphate + NADH + H(+) [RHEA:11092]
  sn-glycerol 3-phosphate + NADP(+) = dihydroxyacetone phosphate + NADPH + H(+) [RHEA:11096]

Pathway: glycerophospholipid metabolism (membrane lipid metabolism) in Roseovarius lutimaris.
